Riboflavin biosynthesis in Candidatus Uabimicrobium amorphum

Class: Cofactor biosynthesis. Proteins placed by automatic annotation (unreviewed entries).

Sub-pathway: 2-hydroxy-3-oxobutyl phosphate from D-ribulose 5-phosphate
Step 1 of 1: 3,4-dihydroxy-2-butanone-4-phosphate synthase (EC 4.1.99.12). Genes: ribB (UABAM_00947, A0A5S9IJ04)
  D-ribulose 5-phosphate = (2S)-2-hydroxy-3-oxobutyl phosphate + formate + H(+) [RHEA:18457]

Sub-pathway: 5-amino-6-(D-ribitylamino)uracil from GTP
Step 1 of 4: GTP cyclohydrolase II (EC 3.5.4.25). Genes: ribA (UABAM_02385, A0A5S9IN00), UABAM_04770 (A0A5S9IR57), UABAM_05517 (A0A5S9ISI1)
  GTP + 4 H2O = 2,5-diamino-6-hydroxy-4-(5-phosphoribosylamino)-pyrimidine + formate + 2 phosphate + 3 H(+) [RHEA:23704]
Step 2 of 4: diaminohydroxyphosphoribosylaminopyrimidine deaminase (EC 3.5.4.26); 5-amino-6-(5-phosphoribosylamino)uracil reductase (EC 1.1.1.193). Genes: UABAM_00945 (A0A5S9F2Y5)
  2,5-diamino-6-hydroxy-4-(5-phosphoribosylamino)-pyrimidine + H2O + H(+) = 5-amino-6-(5-phospho-D-ribosylamino)uracil + NH4(+) [RHEA:21868]
  5-amino-6-(5-phospho-D-ribitylamino)uracil + NADP(+) = 5-amino-6-(5-phospho-D-ribosylamino)uracil + NADPH + H(+) [RHEA:17845]

Sub-pathway: riboflavin from 2-hydroxy-3-oxobutyl phosphate and 5-amino-6-(D-ribitylamino)uracil
Step 1 of 2: 6,7-dimethyl-8-ribityllumazine synthase (EC 2.5.1.78). Genes: ribH (UABAM_00948, A0A5S9IL54)
  (2S)-2-hydroxy-3-oxobutyl phosphate + 5-amino-6-(D-ribitylamino)uracil = 6,7-dimethyl-8-(1-D-ribityl)lumazine + phosphate + 2 H2O + H(+) [RHEA:26152]
